UMP biosynthesis via salvage pathway in Flavobacterium limicola

Class: Pyrimidine metabolism. Proteins placed by automatic annotation (unreviewed entries).

Sub-pathway: UMP from uridine
Step 1 of 1: uridine/cytidine kinase (EC 2.7.1.48). Genes: BC952_1187 (A0A495S790)
  cytidine + ATP = CMP + ADP + H(+) [RHEA:24674]
  uridine + ATP = UMP + ADP + H(+) [RHEA:16825]
